Organism: Populus trichocarpa
Source: MapMan bin assignment (PLAZA 5.0)

Hydroxyproline (19):
- LOC7458500 (hydroxyproline O-galactosyltransferase GALT2)
- LOC18098428 (arabinosyltransferase XEG113)
- LOC7480122 (hydroxyproline O-arabinosyltransferase PLENTY)
- LOC18105019 (arabinosyltransferase RRA3)
- LOC7468660 (hydroxyproline O-arabinosyltransferase 1)
- LOC7455830 (hydroxyproline O-galactosyltransferase GALT2)
- LOC7483781 (arabinosyltransferase RRA3)
- LOC7484763 (hydroxyproline O-galactosyltransferase GALT6)
- LOC7456389 (arabinosyltransferase RRA3)
- LOC7475025 (hydroxyproline O-arabinosyltransferase NOD3)
- LOC18100689 (hydroxyproline O-galactosyltransferase HPGT2)
- LOC7458394 (hydroxyproline O-arabinosyltransferase 1)
- LOC7458225 (hydroxyproline O-galactosyltransferase HPGT1)
- LOC7486998 (hydroxyproline O-arabinosyltransferase RDN2)
- LOC18105666 (hydroxyproline O-galactosyltransferase HPGT1)
- LOC7462529 (hydroxyproline O-galactosyltransferase GALT6)
- LOC7465400 (hydroxyproline O-galactosyltransferase HPGT2)
- LOC7462799 (hydroxyproline O-arabinosyltransferase 3)
- LOC7492403 (hydroxyproline O-galactosyltransferase GALT6)

Serine/threonine (6):
- LOC7469827 (probable UDP-N-acetylglucosamine--peptide N-acetylglucosaminyltransferase SEC)
- LOC7457629 (O-fucosyltransferase 23)
- LOC7487728 (probable UDP-N-acetylglucosamine--peptide N-acetylglucosaminyltransferase SEC)
- LOC18103889 (O-fucosyltransferase 23)
- LOC7492241 (probable UDP-N-acetylglucosamine--peptide N-acetylglucosaminyltransferase SPINDLY)
- LOC7465253 (probable UDP-N-acetylglucosamine--peptide N-acetylglucosaminyltransferase SPINDLY)

MapMan bin: Protein modification > glycosylation > O-linked glycosylation
Identifier: 18.1.2
Parent bin: Protein modification > glycosylation
Child terms with annotated genes: Protein modification > glycosylation > O-linked glycosylation > hydroxyproline O-linked glycosylation (19); Protein modification > glycosylation > O-linked glycosylation > serine/threonine O-linked glycosylation (6)
